NAD metabolism in oncogene-induced senescence and mitochondrial dysfunction-associated senescence
Organism: Bos taurus. WikiPathways WP5046.
This pathway was inferred from Homo sapiens pathway WP5046.gpml (WP5046_r138850) with a 85.0% conversion rate.
Classified as: cellular senescence pathway; nicotinamide adenine dinucleotide metabolic pathway

The uppermost part of the pathway includes part of the general NAM salvage pathway in the cytosol as it is relevant to senescence-induced changes to NAD metabolism. In this pathway, NAD levels are maintained through recycling back to NAD from nicotinamide (NAM) and nicotinamide mononucleotide (NMN) (Braidy et al., 2019). The conversion from NAM to NMN is catalyzed by nicotinamide phosphoribosyltransferase (NAMPT), while the conversion from NMN to NAD is catalyzed by nicotinamide mononucleotide adenylyl transferases (NMNATs). Other sources, such as nicotinic acid (NA) and nicotinamid riboside (NR), are not shown here as they are not affected by senescence, at least from current research. OIS-specific interactions are highlighted in orange, while MiDAS-specific interactions are highlighted in purple. General interactions for both (or other senescent types) remain a black color.

The OIS pathway, induced by Ras singalling in this case, results in the upregulation of HMGA1, and stimulation of the NAMPT enzyme (Nacarelli et al., 2019). Resulting increased levels of NMN (the direct metabolite of NAMPT) translate to increased NAD levels, and a high NAD-NADH ratio. This leads to decreased ADP-ATP levels, which causes a decreased phosphorylated AMPK expression (Nacarelli et al., 2019). This interaction causes increased p38 and p65 activation, and increased NF-κB activity. The  NF-κB signalling pathway has been known to play a key role in the promotion of the proinflammatory SASP (Freund et al., 2011). Furthermore, this is correlated with increased expression of interleukins IL1B, IL6 and IL8, all key factors in the proinflammatory wave of the SASP. In addition, Nacarelli et al. (2019) found that the proinflammatory environment created as a result of the increased NAD-NADH ratio leads to acceleration of cancer progression. NAMPT upregulation through HMGA1 also resulted in the expression of senescence markers SA-ß-gal, p16 and p21. The resulting phenotype from this high NAD-NADH ratio is a high proinflammatory SASP.  

Malate is another important metabolite in redox reactions and in many senescence types, including OIS and MiDAS. Of interest to NAD metabolism is the malate-aspartate shuttle, where NADH is transferred from the cytosol to the mitochondrial matrix through malate dehydrogenase 1 (MDH1) (Lee et al., 2012). In senescence, levels of MDH1 decrease. On the other hand, decreased activity of MDH1 can induce a senescence response. This reduction in MDH1 activity results in a decreased cytosolic NAD-NADH. Lastly, this inhibition may result in loss of cell proliferation due to the requirement of aspartate synthesis in response to inhibition of the electron transport chain (Birsoy et al., 2015).

Mitochondrial dysfunction-associated senescence (MiDAS), on the other hand, causes a decrease in the NAD-NADH ratio, which induces three main responses: (1) the inhibition of sirtuins, (2) the activation of AMPK and (3) the inhibition of PARP which blocks the NF-kB pathway. First, low levels of NAD+ decrease sirtuin activity. A decrease in the activity of SIRT3 and  SIRT5, located in the mitochondria, is associated with the activation of cell senescence (Wiley et al., 2016)). Second, a decreased NAD+/NADH ratio activates AMPK and p53, which inhibits the RNA binding protein Hu antigen R (HuR) from degrading the mRNAs encoding the cyclin-dependent kinase inhibitors, p21 and p16INK4a. This increases the activity of the pRB tumor suppressor, resulting in cell proliferation and growth arrest ((Wiley et al., 2016)). Additionally, p53 activation leads to the release of SASPs that lack IL-1-dependent factors but include the secretion of anti-inflammatory cytokine IL-10 and high levels of the pro-inflammatory cytokines CCL27 and TNF-α (Wiley et al., 2016). The activation of p53 also reduces glycolysis and promotes mitochondrial respiration, by inhibiting phosphoglycercate mutase (PGM) and inducing the expression of synthesis of cytochrome c oxidase 2 (SCO2). Furthermore, p53 activation inhibits the pentose phosphate pathway (PPP) by binding to glucose-6-phosphate dehydrogenase (G6PDH). Lastly, the low NAD+,NADH ratio inhibits ADP-ribose donor for poly-ADP ribose polymerase (PARP), which consecutively inhibits the NF-kB pathway. A downregulated NF-κB pathway then contributes to the pathogenic processes of various inflammatory diseases as well as the expression of various proinflammatory SASPs (Liu et al., 2017). 

As visible in this pathway, when senescence is induced by either OIS or MiDAS distinguishable effects on NAD metabolism are evident. Not only do these stimuli release distinct SASPs, but they exhibit distinct responses on the NAD-NADH ratio and subsequent related pathways. While MiDAS leads to a decrease in the NAD-NADH ratio, OIS causes an increase in this ratio and the NAD+ levels.

Steps of the pathway:
- [Oncogene induced senescence] [CYTOPLASM] -> HMGA1 [CYTOPLASM] (dashed line)
- HMGA1 [CYTOPLASM] stimulates NAMPT [CYTOPLASM] (PMID 30778219)
- [Fatty acid beta oxidation] [CYTOPLASM] -> NAD [CYTOPLASM]
- [Fatty acid beta oxidation] [CYTOPLASM] <-> High proinflammatory SASP [CYTOPLASM] (PMID 30778219)
- NAD [CYTOPLASM] => Nicotinamide [CYTOPLASM] (catalysed by PARP1 [CYTOPLASM], (SIRT1, SIRT2); PMID 20725615, 19052657)
- NAD [CYTOPLASM] + Pyruvate [CYTOPLASM] <=> NADH [CYTOPLASM] + lactate [CYTOPLASM]
- Nicotinamide [CYTOPLASM] => NMN [CYTOPLASM] (also taking part, side not shown in the drawing: PRPP [CYTOPLASM]; catalysed by NAMPT [CYTOPLASM])
- NMN [CYTOPLASM] stimulates NAD [CYTOPLASM] (catalysed by NMNAT2 [CYTOPLASM])
- NADH [CYTOPLASM] stimulates NAD/NADH [CYTOPLASM]
- NAD/NADH [CYTOPLASM] -| PARP1 [CYTOPLASM] (PMID 27304503)
- NAD/NADH [CYTOPLASM] -| ADP/ATP [CYTOPLASM] (PMID 30778219)
- NAD/NADH [CYTOPLASM] stimulates ADP/ATP [CYTOPLASM]
- NAD/NADH [CYTOPLASM] -| (SIRT5, SIRT3) (PMID 26686024)
- PARP1 [CYTOPLASM] -| [Canonical NF-KB pathway] [CYTOPLASM] (PMID 21646373, 27304503)
- [Canonical NF-KB pathway] [CYTOPLASM] stimulates (IL1B, IL6, IL8) (PMID 30778219)
- [Canonical NF-KB pathway] [CYTOPLASM] stimulates High proinflammatory SASP [CYTOPLASM]
- (IL1B, IL6, IL8) stimulates High proinflammatory SASP [CYTOPLASM] (PMID 30778219)
- High proinflammatory SASP [CYTOPLASM] stimulates Pyruvate [CYTOPLASM]
- High proinflammatory SASP [CYTOPLASM] stimulates [TCA cycle] [MITOCHONDRIA]
- High proinflammatory SASP [CYTOPLASM] stimulates [Mitochondrial oxidative phosphorylation] [MITOCHONDRIA] (PMID 30778219)
- High proinflammatory SASP [CYTOPLASM] stimulates Cell senescence [CYTOPLASM]
- High proinflammatory SASP [CYTOPLASM] stimulates Promotion of cancer progression [CYTOPLASM] (PMID 30778219)
- High proinflammatory SASP [CYTOPLASM] -> (SA-B-Gal, p21, p16) (PMID 30778219)
- [TCA cycle] [MITOCHONDRIA] stimulates High proinflammatory SASP [CYTOPLASM]
- Cell senescence [CYTOPLASM] -| MDH1 [CYTOPLASM] (PMID 27304503)
- MDH1 [CYTOPLASM] -| NAD/NADH [CYTOPLASM] (PMID 22971926)
- MDH1 [CYTOPLASM] stimulates Cell senescence [CYTOPLASM] (PMID 27304503, 22971926)
- (SA-B-Gal, p21, p16) stimulates RB1 RNA [CYTOPLASM]
- RB1 RNA [CYTOPLASM] stimulates [Glycolysis] [CYTOPLASM] (PMID 26009982)
- RB1 RNA [CYTOPLASM] stimulates Growth arrest [CYTOPLASM]
- [Glycolysis] [CYTOPLASM] stimulates NAD/NADH [CYTOPLASM]
- ADP/ATP [CYTOPLASM] stimulates PRKAA1 [CYTOPLASM] (PMID 26890602, 30778219)
- PRKAA1 [CYTOPLASM] -| ELAVL1 [CYTOPLASM]
- PRKAA1 [CYTOPLASM] stimulates RELA [CYTOPLASM] (PMID 30778219)
- PRKAA1 [CYTOPLASM] stimulates TP53 [CYTOPLASM]
- ELAVL1 [CYTOPLASM] => (SA-B-Gal, p21, p16)
- ELAVL1 [CYTOPLASM] => (SA-B-Gal, p21, p16) (PMID 26686024)
- RELA [CYTOPLASM] stimulates High proinflammatory SASP [CYTOPLASM] (PMID 30778219)
- TP53 [CYTOPLASM] -| SLC2A1 (PMID 27304503)
- TP53 [CYTOPLASM] stimulates [Glycolysis] [CYTOPLASM] (PMID 27304503)
- TP53 [CYTOPLASM] -| SLC2A4 (PMID 27304503)
- TP53 [CYTOPLASM] stimulates (CCL27, IL-10, TNFA) (PMID 27304503)
- TP53 [CYTOPLASM] -| p38 MAPK [CYTOPLASM]
- TP53 [CYTOPLASM] -| PGM [CYTOPLASM]
- TP53 [CYTOPLASM] -| G6PD [CYTOPLASM]
- TP53 [CYTOPLASM] -| (IL1B, IL6, IL8) (PMID 26686024)
- TP53 [CYTOPLASM] stimulates SCO2 [CYTOPLASM]
- p38 MAPK [CYTOPLASM] stimulates [Canonical NF-KB pathway] [CYTOPLASM] (PMID 30778219)
- PGM [CYTOPLASM] -| [Glycolysis] [CYTOPLASM] (PMID 26686024)
- G6PD [CYTOPLASM] stimulates Pentose phospate pathway [CYTOPLASM] (PMID 26686024)
- Pentose phospate pathway [CYTOPLASM] -> PRPP [CYTOPLASM]
- SCO2 [CYTOPLASM] stimulates [Mitochondrial oxidative phosphorylation] [MITOCHONDRIA] (PMID 30778219)
- (SIRT5, SIRT3) stimulates Cell senescence [CYTOPLASM] (PMID 26686024)
- Mitochondrial dysfunction- associated senescence [CYTOPLASM] -| NAD/NADH [CYTOPLASM] (PMID 30778219)
- OAA [CYTOPLASM] => Malate [CYTOPLASM] (catalysed by MDH1 [CYTOPLASM])
- Malate [CYTOPLASM] -> Malate [MITOCHONDRIA]
- Malate [MITOCHONDRIA] -> OAA [MITOCHONDRIA] (catalysed by MDH2 [MITOCHONDRIA])
- OAA [MITOCHONDRIA] -> Aspartate [MITOCHONDRIA] (catalysed by GOT2 [MITOCHONDRIA])
- Aspartate [MITOCHONDRIA] => Aspartate [MITOCHONDRIA]
- Aspartate [MITOCHONDRIA] -> OAA [CYTOPLASM] (catalysed by GOT1 [CYTOPLASM])

Gene products (24): RB1, G6PD, SLC2A4, SCO2, MDH2, GOT2, IL1B, HMGA1, SLC2A1, CCL27, ELAVL1, GOT1, SIRT5, IL6, RELA, NMNAT2, PARP1, SIRT1, SIRT2, PRKAA1, NAMPT, TP53, SIRT3, MDH1

Small molecules: NMN, Aspartate, Malate, OAA, PRPP, Pyruvate, lactate, PGM, NADH, NAD, Nicotinamide, IL8

Linked pathways: Fatty acid beta oxidation; Canonical NF-KB pathway; Glycolysis; Oncogene induced senescence; Mitochondrial oxidative phosphorylation; TCA cycle
Diagram labels: CYTOPLASM; MITOCHONDRIA
References:
- Lee SM et al. (2012) Cytosolic malate dehydrogenase regulates senescence in human fibroblasts. Biogerontology. PMID 22971926
- Wiley CD et al. (2016) Mitochondrial Dysfunction Induces Senescence with a Distinct Secretory Phenotype. Cell Metab. PMID 26686024
- Takebayashi S et al. (2015) Retinoblastoma protein promotes oxidative phosphorylation through upregulation of glycolytic genes in oncogene-induced senescent cells. Aging Cell. PMID 26009982
- Han X et al. . PMID 26890602
- Nacarelli T et al. (2019) NAD+metabolism governs the proinflammatory senescence-associated secretome. Nat Cell Biol. PMID 30778219
- Surjana D et al. (2010) Role of nicotinamide in DNA damage, mutagenesis, and DNA repair. J Nucleic Acids. PMID 20725615
- Horenstein AL et al. (2009) CD38 and CD157 ectoenzymes mark cell subsets in the human corneal limbus. Mol Med. PMID 19052657
- Wiley CD et al. (2016) From Ancient Pathways to Aging Cells-Connecting Metabolism and Cellular Senescence. Cell Metab. PMID 27304503
- Ohanna M et al. (2011) Senescent cells develop a PARP-1 and nuclear factor-{kappa}B-associated secretome (PNAS). Genes Dev. PMID 21646373